Organism: Pedobacter aquae. Proteins placed by automatic annotation (unreviewed entries).

Sub-pathway: L-valine from pyruvate
Step 1 of 4: acetolactate synthase (EC 2.2.1.6). Genes: ilvB (FYC62_09970, A0A5C0VGS2), ilvN (FYC62_09975, A0A5C0VIN6)
  2 pyruvate + H(+) = (2S)-2-acetolactate + CO2 [RHEA:25249]
Step 2 of 4: ketol-acid reductoisomerase (NADP(+)) (EC 1.1.1.86); ketol-acid reductoisomerase [NAD(P)(+)] (EC 1.1.1.383). Genes: ilvC (FYC62_09980, A0A5C0VL93)
  (2R)-2,3-dihydroxy-3-methylbutanoate + NADP(+) = (2S)-2-acetolactate + NADPH + H(+) [RHEA:22068]
  (2R,3R)-2,3-dihydroxy-3-methylpentanoate + NADP(+) = (S)-2-ethyl-2-hydroxy-3-oxobutanoate + NADPH + H(+) [RHEA:13493]
Step 3 of 4: dihydroxy-acid dehydratase (EC 4.2.1.9). Genes: ilvD (FYC62_09965, A0A5C0VIL7)
  (2R)-2,3-dihydroxy-3-methylbutanoate = 3-methyl-2-oxobutanoate + H2O [RHEA:24809]
  (2R,3R)-2,3-dihydroxy-3-methylpentanoate = (S)-3-methyl-2-oxopentanoate + H2O [RHEA:27694]
Step 4 of 4: branched-chain-amino-acid transaminase (EC 2.6.1.42). Genes: FYC62_15220 (A0A5C0VL21)
  L-leucine + 2-oxoglutarate = 4-methyl-2-oxopentanoate + L-glutamate [RHEA:18321]
  L-valine + 2-oxoglutarate = 3-methyl-2-oxobutanoate + L-glutamate [RHEA:24813]
  L-isoleucine + 2-oxoglutarate = (S)-3-methyl-2-oxopentanoate + L-glutamate [RHEA:24801]
Step 4 of 4: branched-chain-amino-acid transaminase (EC 2.6.1.42). Genes: ilvE (FYC62_09960, A0A5C0VHA9)
  L-valine + 2-oxoglutarate = 3-methyl-2-oxobutanoate + L-glutamate [RHEA:24813]
  L-isoleucine + 2-oxoglutarate = (S)-3-methyl-2-oxopentanoate + L-glutamate [RHEA:24801]
  L-leucine + 2-oxoglutarate = 4-methyl-2-oxopentanoate + L-glutamate [RHEA:18321]

Pathway: L-valine biosynthesis (amino-acid biosynthesis) in Pedobacter aquae.
